One subsystem of EMBL GEMs Sphingorhabdus flavimaris SMR4y, a genome-scale metabolic model of Sphingorhabdus flavimaris SMR4y: 10 reactions and 4 genes.
The model file names no subsystems; reactions are grouped by the subsystem or pathway that their identifiers have in BiGG, VMH, KEGG or MetaCyc, so a group may be only a fragment of its pathway.

- 4-Hydroxybenzoate + H+ + Nicotinamide adenine dinucleotide phosphate - reduced + O2 -> H2O + Nicotinamide adenine dinucleotide phosphate + 3,4-Dihydroxybenzoate in the cytosol. 4 hydroxybenzoate NADPHoxygen oxidoreductase  3 hydroxylating (EC 1.14.13.33), encoded by WP_089132010.1.
- O2 + 3,4-Dihydroxybenzoate -> 2 H+ + Cis,cis-Butadiene-1,2,4-tricarboxylate in the cytosol. Protocatechuate 3 4 dioxygenase (EC 1.13.11.3), no gene assigned.
- H+ + Cis,cis-Butadiene-1,2,4-tricarboxylate -> 4-Carboxymuconolactone in the cytosol. MUCCY kt (EC 5.5.1.2), no gene assigned.
- H+ + 4-Carboxymuconolactone -> CO2 + 5-Oxo-4,5-dihydrofuran-2-acetate in the cytosol. 4CMLCL kt (EC 4.1.1.44), no gene assigned.
- H2O + 5-Oxo-4,5-dihydrofuran-2-acetate -> H+ + 3-Oxoadipate in the cytosol. 3-oxoadipate enol-lactone hydrolase (EC 3.1.1.24), encoded by WP_089132157.1.
- Succinyl-CoA + 3-Oxoadipate -> 3-Oxoadipyl-CoA + Succinate in the cytosol. 3-oxoadipate CoA-transferase (EC 2.8.3.6), no gene assigned.
- Nicotinamide adenine dinucleotide + Coniferol -> H+ + Nicotinamide adenine dinucleotide - reduced + Coniferyl aldehyde in the cytosol. Coniferyl alcohol dehydrogenase, no gene assigned.
- H2O + Nicotinamide adenine dinucleotide + Coniferyl aldehyde -> 2 H+ + Nicotinamide adenine dinucleotide - reduced + Ferulate in the cytosol. Coniferyl aldehyde dehydrogenase (EC 1.2.1.68), encoded by WP_089134601.1.
- ATP + Coenzyme A + Ferulate -> AMP + Diphosphate + Feruloyl-CoA in the cytosol. Feruloyl coenzyme A synthetase  AMP forming (EC 6.2.1.34), no gene assigned.
- H2O + Feruloyl-CoA -> Acetyl-CoA + Vanillin in the cytosol. Enoyl coa hydratasealdolase (EC 4.1.2.41), encoded by WP_089132009.1.

Genes: WP_089132010.1, WP_089134601.1, WP_089132009.1, WP_089132157.1

Subsystem: Aromatic Compounds Degradation, B Ketoadipate pathway